A KEGG organism pathway
Organism: Zhouia spongiae (Prokaryotes > Bacteria > Bacteroidota > Zhouia)
The steps and any description are KEGG's general ones. This genome's genes are matched to them by orthology.

Reaction sequence 1
1) Pyruvate + Thiamin diphosphate => 2-(alpha-Hydroxyethyl)thiamine diphosphate. Pyruvate + Thiamin diphosphate <=> 2-(alpha-Hydroxyethyl)thiamine diphosphate + CO2 (R00014, EC 1.2.4.1). Catalysed by pyruvate dehydrogenase E1 component subunit alpha: pdhA (MQE36_08155); pyruvate dehydrogenase E1 component subunit beta: MQE36_02045.
2) 2-(alpha-Hydroxyethyl)thiamine diphosphate + Enzyme N6-(lipoyl)lysine <=> [Dihydrolipoyllysine-residue acetyltransferase] S-acetyldihydrolipoyllysine + Thiamin diphosphate (R03270, EC 1.2.4.1). Catalysed by pyruvate dehydrogenase E1 component subunit alpha: pdhA; pyruvate dehydrogenase E1 component subunit beta: MQE36_02045.
3) [Dihydrolipoyllysine-residue acetyltransferase] S-acetyldihydrolipoyllysine => Acetyl-CoA + Enzyme N6-(dihydrolipoyl)lysine. Acetyl-CoA + Enzyme N6-(dihydrolipoyl)lysine <=> CoA + [Dihydrolipoyllysine-residue acetyltransferase] S-acetyldihydrolipoyllysine (R02569, EC 2.3.1.12). Catalysed by pyruvate dehydrogenase E2 component (dihydrolipoyllysine-residue acetyltransferase): MQE36_08160.
Alternative to steps 1-3: Pyruvate => Acetyl-CoA. Pyruvate + CoA + NAD+ <=> Acetyl-CoA + CO2 + NADH + H+ (R00209, EC 1.2.1.104). Catalysed by pyruvate dehydrogenase E1 component subunit alpha: pdhA; pyruvate dehydrogenase E1 component subunit beta: MQE36_02045; dihydrolipoyl dehydrogenase: lpdA (MQE36_15490), lpdA (MQE36_16625); pyruvate dehydrogenase E2 component (dihydrolipoyllysine-residue acetyltransferase): MQE36_08160.
4) Enzyme N6-(dihydrolipoyl)lysine <=> Enzyme N6-(lipoyl)lysine. Enzyme N6-(dihydrolipoyl)lysine + NAD+ <=> Enzyme N6-(lipoyl)lysine + NADH + H+ (R07618, EC 1.8.1.4). Catalysed by dihydrolipoyl dehydrogenase: lpdA.

Reaction sequence 2
1) Octanoyl-[acp] => [Lipoyl-carrier protein E2]-N6-octanoyl-L-lysine. Octanoyl-[acp] + Lipoyl-carrier protein E2 <=> [Lipoyl-carrier protein E2]-N6-octanoyl-L-lysine + Acyl-carrier protein (R12427, EC 2.3.1.181). Catalysed by lipoyl(octanoyl) transferase: lipB (MQE36_07885).
2) [Lipoyl-carrier protein E2]-N6-octanoyl-L-lysine => Enzyme N6-(dihydrolipoyl)lysine. [Lipoyl-carrier protein E2]-N6-octanoyl-L-lysine + [Fe-S] cluster scaffold protein carrying a [4Fe-4S]2+ cluster + 2 S-Adenosyl-L-methionine + 2 Reduced [2Fe-2S] ferredoxin + 8 H+ <=> Enzyme N6-(dihydrolipoyl)lysine + [Fe-S] cluster scaffold protein + 2 Hydrogen sulfide + 4 Fe2+ + 2 L-Methionine + 2 5'-Deoxyadenosine + 2 Oxidized [2Fe-2S] ferredoxin (R12423, EC 2.8.1.8). Catalysed by lipoyl synthase: lipA (MQE36_01320).
3) From the substrate of step 1: Octanoyl-[acp] => [Glycine cleavage system H]-N6-octanoyl-L-lysine. Octanoyl-[acp] + Glycine cleavage system H <=> [Glycine cleavage system H]-N6-octanoyl-L-lysine + Acyl-carrier protein (R12428, EC 2.3.1.181). Catalysed by lipoyl(octanoyl) transferase: lipB.
4) [Glycine cleavage system H]-N6-octanoyl-L-lysine => Dihydrolipoylprotein. [Glycine cleavage system H]-N6-octanoyl-L-lysine + [Fe-S] cluster scaffold protein carrying a [4Fe-4S]2+ cluster + 2 S-Adenosyl-L-methionine + 2 Reduced [2Fe-2S] ferredoxin + 8 H+ <=> Dihydrolipoylprotein + [Fe-S] cluster scaffold protein + 2 Hydrogen sulfide + 4 Fe2+ + 2 L-Methionine + 2 5'-Deoxyadenosine + 2 Oxidized [2Fe-2S] ferredoxin (R12424, EC 2.8.1.8). Catalysed by lipoyl synthase: lipA.

Reaction sequence 3
1) Glycine + Lipoylprotein <=> [Protein]-S8-aminomethyldihydrolipoyllysine + CO2 (R03425, EC 1.4.4.2). Catalysed by glycine cleavage system P protein (glycine dehydrogenase): gcvP (MQE36_08555).
2) [Protein]-S8-aminomethyldihydrolipoyllysine + Tetrahydrofolate <=> Dihydrolipoylprotein + 5,10-Methylenetetrahydrofolate + Ammonia (R04125, EC 2.1.2.10). Catalysed by glycine cleavage system T protein (aminomethyltransferase): gcvT (MQE36_16400).
3) Dihydrolipoylprotein <=> Lipoylprotein. Dihydrolipoylprotein + NAD+ <=> Lipoylprotein + NADH + H+ (R03815, EC 1.8.1.4). Catalysed by dihydrolipoyl dehydrogenase: lpdA.
4) From the substrate of step 2: Glycine + Tetrahydrofolate => Ammonia + 5,10-Methylenetetrahydrofolate. Glycine + Tetrahydrofolate + NAD+ <=> 5,10-Methylenetetrahydrofolate + Ammonia + CO2 + NADH + H+ (R01221, EC 1.4.1.27). Catalysed by glycine cleavage system P protein (glycine dehydrogenase): gcvP; dihydrolipoyl dehydrogenase: lpdA; glycine cleavage system T protein (aminomethyltransferase): gcvT; glycine cleavage system H protein: gcvH (MQE36_02675).

Further reactions
2-Oxoglutarate + Thiamin diphosphate => 3-Carboxy-1-hydroxypropyl-ThPP. 2-Oxoglutarate + Thiamin diphosphate <=> 3-Carboxy-1-hydroxypropyl-ThPP + CO2 (R00621, EC 1.2.4.2). Catalysed by 2-oxoglutarate dehydrogenase E1 component: MQE36_02975.
3-Carboxy-1-hydroxypropyl-ThPP + Enzyme N6-(lipoyl)lysine <=> [Dihydrolipoyllysine-residue succinyltransferase] S-succinyldihydrolipoyllysine + Thiamin diphosphate (R03316, EC 1.2.4.2). Catalysed by 2-oxoglutarate dehydrogenase E1 component: MQE36_02975.
Links Thiamin diphosphate + 3-Methyl-2-oxobutanoic acid and 2-Methyl-1-hydroxypropyl-ThPP. 3-Methyl-2-oxobutanoic acid + Thiamin diphosphate <=> 2-Methyl-1-hydroxypropyl-ThPP + CO2 (R07599, EC 1.2.4.4). Catalysed by 2-oxoisovalerate dehydrogenase E1 component: MQE36_13405.
Links 2-Methyl-1-hydroxypropyl-ThPP + Enzyme N6-(lipoyl)lysine and Thiamin diphosphate + [Dihydrolipoyllysine-residue (2-methylpropanoyl)transferase] S-(2-methylpropanoyl)dihydrolipoyllysine. 2-Methyl-1-hydroxypropyl-ThPP + Enzyme N6-(lipoyl)lysine <=> [Dihydrolipoyllysine-residue (2-methylpropanoyl)transferase] S-(2-methylpropanoyl)dihydrolipoyllysine + Thiamin diphosphate (R07600, EC 1.2.4.4). Catalysed by 2-oxoisovalerate dehydrogenase E1 component: MQE36_13405.
Links Thiamin diphosphate + 4-Methyl-2-oxopentanoate and 3-Methyl-1-hydroxybutyl-ThPP. 4-Methyl-2-oxopentanoate + Thiamin diphosphate <=> 3-Methyl-1-hydroxybutyl-ThPP + CO2 (R07601, EC 1.2.4.4). Catalysed by 2-oxoisovalerate dehydrogenase E1 component: MQE36_13405.
Links 3-Methyl-1-hydroxybutyl-ThPP + Enzyme N6-(lipoyl)lysine and Thiamin diphosphate + [Dihydrolipoyllysine-residue (2-methylpropanoyl)transferase] S-(3-methylbutanoyl)dihydrolipoyllysine. 3-Methyl-1-hydroxybutyl-ThPP + Enzyme N6-(lipoyl)lysine <=> [Dihydrolipoyllysine-residue (2-methylpropanoyl)transferase] S-(3-methylbutanoyl)dihydrolipoyllysine + Thiamin diphosphate (R07602, EC 1.2.4.4). Catalysed by 2-oxoisovalerate dehydrogenase E1 component: MQE36_13405.
Links Thiamin diphosphate + (S)-3-Methyl-2-oxopentanoic acid and 2-Methyl-1-hydroxybutyl-ThPP. (S)-3-Methyl-2-oxopentanoic acid + Thiamin diphosphate <=> 2-Methyl-1-hydroxybutyl-ThPP + CO2 (R07603, EC 1.2.4.4). Catalysed by 2-oxoisovalerate dehydrogenase E1 component: MQE36_13405.
Links 2-Methyl-1-hydroxybutyl-ThPP + Enzyme N6-(lipoyl)lysine and Thiamin diphosphate + [Dihydrolipoyllysine-residue (2-methylpropanoyl)transferase] S-(2-methylbutanoyl)dihydrolipoyllysine. 2-Methyl-1-hydroxybutyl-ThPP + Enzyme N6-(lipoyl)lysine <=> [Dihydrolipoyllysine-residue (2-methylpropanoyl)transferase] S-(2-methylbutanoyl)dihydrolipoyllysine + Thiamin diphosphate (R07604, EC 1.2.4.4). Catalysed by 2-oxoisovalerate dehydrogenase E1 component: MQE36_13405.
[Dihydrolipoyllysine-residue succinyltransferase] S-glutaryldihydrolipoyllysine => Enzyme N6-(dihydrolipoyl)lysine + Glutaryl-CoA. Glutaryl-CoA + Enzyme N6-(dihydrolipoyl)lysine <=> CoA + [Dihydrolipoyllysine-residue succinyltransferase] S-glutaryldihydrolipoyllysine (R02571, EC 2.3.1.61). Catalysed by 2-oxoglutarate dehydrogenase E2 component (dihydrolipoamide succinyltransferase): MQE36_00700, odhB (MQE36_02970).
[Dihydrolipoyllysine-residue succinyltransferase] S-succinyldihydrolipoyllysine => Succinyl-CoA + Enzyme N6-(dihydrolipoyl)lysine. Succinyl-CoA + Enzyme N6-(dihydrolipoyl)lysine <=> CoA + [Dihydrolipoyllysine-residue succinyltransferase] S-succinyldihydrolipoyllysine (R02570, EC 2.3.1.61). Catalysed by 2-oxoglutarate dehydrogenase E2 component (dihydrolipoamide succinyltransferase): MQE36_00700, odhB.

The pathway described above: Lipoic acid metabolism - Zhouia spongiae
KEGG pathway zsp00785
Class: Metabolism > Metabolism of cofactors and vitamins

Modules complete in this genome
Glycine cleavage system (M00621)
Pyruvate oxidation, pyruvate => acetyl-CoA (M00307)
Lipoic acid biosynthesis, plants and bacteria, octanoyl-ACP => dihydrolipoyl-E2/H (M00881)
